L-lysine degradation via saccharopine pathway in Pseudomonas fluvialis

Class: Amino-acid degradation. Proteins placed by automatic annotation (unreviewed entries).

Sub-pathway: glutaryl-CoA from L-lysine
Step 6 of 6: dihydrolipoyllysine-residue succinyltransferase (EC 2.3.1.61). Genes: HNP49_001909 (A0A7X0BUJ8)
  N(6)-[(R)-dihydrolipoyl]-L-lysyl-[protein] + succinyl-CoA = N(6)-[(R)-S(8)-succinyldihydrolipoyl]-L-lysyl-[protein] + CoA [RHEA:15213]
